5-phospho-alpha-D-ribose 1-diphosphate biosynthesis in Hypericibacter terrae

Class: Metabolic intermediate biosynthesis. Proteins placed by automatic annotation (unreviewed entries).

Sub-pathway: 5-phospho-alpha-D-ribose 1-diphosphate from D-ribose 5-phosphate (route I)
Step 1 of 1: ribose-phosphate diphosphokinase (EC 2.7.6.1). Genes: prs (FRZ44_09530, A0A5J6MLL6)
  D-ribose 5-phosphate + ATP = 5-phospho-alpha-D-ribose 1-diphosphate + AMP + H(+) [RHEA:15609]

Sub-pathway: 5-phospho-alpha-D-ribose 1-diphosphate from D-ribose 5-phosphate (route II)
Step 3 of 3: ribose 1,5-bisphosphate phosphokinase (EC 2.7.4.23). Genes: phnN (FRZ44_28110, A0A5J6MJY4), phnN (FRZ44_19410, A0A5J6MPE1)
  alpha-D-ribose 1,5-bisphosphate + ATP = 5-phospho-alpha-D-ribose 1-diphosphate + ADP [RHEA:20109]
